Vancomycin resistance - Lactobacillus iners
KEGG pathway lid01502
Organism: Lactobacillus iners (Prokaryotes > Bacteria > Bacilli > Lactobacillus)
Derived from the reference map by orthology, which does not show that the pathway is active here.
Class: Human Diseases > Drug resistance: antimicrobial

Vancomycin (VCM) is a glycopeptide antibiotic agent that inhibits the synthesis of peptidolgycan in the production of bacterial cell walls. It is active in most Gram-positive bacteria and acts by binding to the D-Ala-D-Ala C-terminus of pentapeptide, thus blocking the addition of subunits to the peptidoglycan backbone. The resistance to VCM was first described among enterococci in the late 1980s in Europe. Subsequently, vancomycin-resistant enteococci (VRE) have been observed in many countries. The genes encoding resistance are carried on plasmids that can tranfer themselves from cell to cell and on tranponsons that can jump from plamids to the chromosome. Up to now, at least six resistance operon types are characterized, namely VanA, VanB, VanC, VanD, VanE and VanG. The VanA and VanB operons are detected on plasmids or in the chromosome, whereas the rest are found in the chromosome. In addition, Streptomyces, which is non-pathogenic, non-glycopeptide-producing actinomycete, also shows high-level resistance to VCM. In Streptomyces, novel genes (vanK and vanJ) are characterized with no counterparts found in the resistance clusters of pathogenic bacteria. The expression of vancomycin resistance pathway is induced by the VanS-VanR two component system, and D-Ala-D-Lac or D-Ala-D-Ser dipsipeptides are formed in place of D-Ala-D-Ala dipeptide. Thus, VCM cannot bind to pentadepsipeptide[D-Lac] or pentadepsipeptide[D-Ser]. The D-Ala-D-Lac variation shows high levels of resistance to VCM, especially in VanA type, wheras the D-Ala-D-Ser variation shows low levels of resistance. The modified pepidoglycan can interact with cross-linking enzymes (PBPs), thus cell wall is successfully formed.

[Genes]
* GYK47_05770: D-alanine--D-alanine ligase [K01921; EC 6.3.2.4]
* GYK47_06390: UDP-N-acetylmuramoyl-tripeptide--D-alanyl-D-alanine ligase [K01929; EC 6.3.2.10]
* GYK47_01115: phospho-N-acetylmuramoyl-pentapeptide-transferase [K01000; EC 2.7.8.13]
* murG (GYK47_01125): undecaprenyldiphospho-muramoylpentapeptide beta-N-acetylglucosaminyltransferase [K02563; EC 2.4.1.227]
